Target: Arl6ip5
Organism: Rattus norvegicus (translated from human by orthology)
Identifier: Q9ES40
Protein name: PRA1 family protein 3

Regulation collected from pathway and interaction resources:
1. A0A0G2JSI8 regulates transcription of Arl6ip5 [HTRIdb; PMID 20610535]
2. Foxp3 regulates transcription of Arl6ip5 [HTRIdb; PMID 20554955]
3. Ing4 induces transcription of Arl6ip5 [TRRUST; PMID 24157826]
4. Binding partners, no direction known: A0A8I6GF94 [HPRD, SPIKE; PMID 10508919, 16189514]; Ccr5 [HPRD, SPIKE; PMID 15757671]; Praf2 [HPRD, IntAct, SPIKE; PMID 15757671, 30021884]; Slc1a1 [HPRD, SPIKE; PMID 11242046, 16189514]